Ethylene Glycol Degradation (SMP0349876, PW355659)

Organism: Desulfovibrio piger ATCC 29098
Category: Metabolite Pathway / Metabolic
Propagated by homology from SMP0002105

Summary:
Ethylene glycol, or 1,2-ethanediol, is used to produce substances such as plastics, solvents, surfactants, explosives and cosmetics. Many of these are discarded into waste treatment and landfills. Both aerobic and anaerobic microorganisms can degrade ethylene glycol. While ethylene glycol cannot be used as a carbon source by wild-type E.coli, it can be utilized by isolated mutant strains. These strains contain two regulatory mutations: a mutation that increases propanediol oxidoreductase levels which functions to metabolize propanediol, and increased activity of Glycolaldehyde dehydrogenase to produce glycolate from glycolaldehyde.

Genes in the diagram:
DESPIG_01480, mmsA

Compounds and other labels in the diagram:
Alcohol; Ethylene glycol; Glycolaldehyde; Glycolic acid; Hydrogen Ion; NAD; NADH; Water